MapMan bin: Coenzyme metabolism > iron-sulfur cluster assembly machinery > mitochondrial ISC system > transfer phase > assembly factor (INDL)
Species: Ananas comosus
Database: MapMan bin assignment (PLAZA 5.0)
Identifier: 7.11.2.2.3
Parent bin: Coenzyme metabolism > iron-sulfur cluster assembly machinery > mitochondrial ISC system > transfer phase

Genes assigned to this bin (1):
- LOC109714917 (iron-sulfur protein NUBPL)
